Pyridoxal 5'-phosphate salvage in Cyprinus carpio

Class: Cofactor metabolism. Proteins placed by automatic annotation (unreviewed entries).

Sub-pathway: pyridoxal 5'-phosphate from pyridoxal
Step 1 of 1: pyridoxal kinase (EC 2.7.1.35). Genes: ENSCCRG00010027198.1 (A0A8C1LL68), ENSCCRG00010033145.1 (A0A8C1MJZ2), ENSCCRG00010013491.1 (A0A8C1QDJ2)
  pyridoxal + ATP = pyridoxal 5'-phosphate + ADP + H(+) [RHEA:10224]
  pyridoxamine + ATP = pyridoxamine 5'-phosphate + ADP + H(+) [RHEA:25104]
  pyridoxine + ATP = pyridoxine 5'-phosphate + ADP + H(+) [RHEA:25108]
Step 1 of 1: pyridoxal kinase (EC 2.7.1.35). Genes: ENSCCRG00010013491.1 (A0A8C1JFM5), ENSCCRG00010027198.1 (A0A8C1LJQ7), ENSCCRG00010033145.1 (A0A8C1VG33)
  pyridoxal + ATP = pyridoxal 5'-phosphate + ADP + H(+) [RHEA:10224]
  pyridoxine + ATP = pyridoxine 5'-phosphate + ADP + H(+) [RHEA:25108]
  pyridoxamine + ATP = pyridoxamine 5'-phosphate + ADP + H(+) [RHEA:25104]

Not placed at a step:
Other members. Genes: ENSCCRG00010000352.1 (A0A8C1I5C1), LOC109099254 (A0A8C1KG53)
